# Cobalamin transport and metabolism - Marivirga harenae
KEGG pathway mhaa04980
Organism: Marivirga harenae (Prokaryotes > Bacteria > Bacteroidota > Marivirga)
Genes are placed on KEGG's reference pathway by orthology. The organism may not use every step.
Class: Organismal Systems > Digestive system

## Interactions and regulation (reference wiring, genes placed by orthology)
* Q3Y49_16975 [MMAB] activates Cob(II)alamin by binding.
* Cobamide coenzyme activates scpA/Q3Y49_12180 [MUT].
* Cobamide coenzyme binds meaB.
* meaB binds scpA/Q3Y49_12180 [MUT].

## Genes
* Q3Y49_16975: cob(I)yrinic acid a,c-diamide adenosyltransferase [K00798; EC 2.5.1.17]
* meaB (Q3Y49_09945): methylmalonyl Co-A mutase-associated GTPase MeaB [K07588; EC 3.6.5.-]
* scpA (Q3Y49_12175): methylmalonyl-CoA mutase [K01847; EC 5.4.99.2]
* Q3Y49_12180: methylmalonyl-CoA mutase family protein [K01847; EC 5.4.99.2]
* metH (Q3Y49_12310): methionine synthase [K00548; EC 2.1.1.13]
